Cell cycle organisation > cell cycle control > cyclin-dependent regulation > cyclin-dependent protein kinase complex > scaffolding component CKS
Setaria viridis, MapMan bin assignment (PLAZA 5.0)

Identifier: 13.1.1.2.8
Parent bin: Cell cycle organisation > cell cycle control > cyclin-dependent regulation > cyclin-dependent protein kinase complex

Genes assigned to this bin (1):
- LOC117839076 (cyclin-dependent kinases regulatory subunit 1)
